Organism: Trichophyton benhamiae CBS 112371. Proteins placed by automatic annotation (unreviewed entries).

Other members. Genes: ARB_04278 (D4AJ30), ARB_02736 (D4B2Q3), ARB_02942 (D4B3A7)

Pathway: protein sumoylation (protein modification) in Trichophyton benhamiae CBS 112371.
